EMBL GEMs Methylocystis parvus OBBP: Lipopolysaccharide Biosynthesis / Recycling
Organism: Methylocystis parvus OBBP
11 reactions and 10 genes.
The model file names no subsystems; reactions are grouped by the subsystem or pathway that their identifiers have in BiGG, VMH, KEGG or MetaCyc, so a group may be only a fragment of its pathway.

1. 3-deoxy -D-manno-octulosonic -acid 8-phosphate synthase, EC 2.5.1.55
   D-Arabinose 5-phosphate + H2O + Phosphoenolpyruvate => 3-Deoxy-D-manno-octulosonate 8-phosphate + Phosphate  (cytosol)
   Genes: WP_040579198.1

2. 3-deoxy-manno-octulosonate-8-phosphatase, EC 3.1.3.45
   H2O + 3-Deoxy-D-manno-octulosonate 8-phosphate => 3-Deoxy-D-manno-2-octulosonate + Phosphate  (cytosol)

3. 3-deoxy-manno-octulosonate cytidylyltransferase, EC 2.7.7.38
   CTP + 3-Deoxy-D-manno-2-octulosonate => CMP-3-deoxy-D-manno-octulosonate + Diphosphate  (cytosol)
   Genes: WP_016918989.1

4. 3-deoxy-D-manno-octulosonic acid transferase, EC 2.4.99.12
   CMP-3-deoxy-D-manno-octulosonate + 2,3,2'3'-Tetrakis(beta-hydroxymyristoyl)-D-glucosaminyl-1,6-beta-D-glucosamine 1,4'-bisphosphate => CMP + H+ + KDO-lipid IV(A)  (cytosol)
   Genes: WP_016918023.1

5. 3-deoxy-D-manno-octulosonic acid transferase, EC 2.4.99.13
   CMP-3-deoxy-D-manno-octulosonate + KDO-lipid IV(A) => CMP + H+ + KDO(2)-lipid IV(A)  (cytosol)
   Genes: WP_016918023.1

6. UDP-N-acetylglucosamine acyltransferase, EC 2.3.1.129
   (R)-3-Hydroxytetradecanoyl-[acyl-carrier protein] + UDP-N-acetyl-D-glucosamine <=> Acyl carrier protein + UDP-3-O-(3-hydroxytetradecanoyl)-N-acetylglucosamine  (cytosol)
   Genes: WP_016920878.1 or (WP_016918578.1 and WP_016920878.1)

7. UDP-3-O-acetylglucosamine deacetylase, EC 3.5.1.108
   H2O + UDP-3-O-(3-hydroxytetradecanoyl)-N-acetylglucosamine => Acetate + UDP-3-O-(3-hydroxytetradecanoyl)-D-glucosamine  (cytosol)
   Genes: WP_016917933.1

8. UDP-3-O-(3-hydroxymyristoyl)glucosamine acyltransferase, EC 2.3.1.191
   (R)-3-Hydroxytetradecanoyl-[acyl-carrier protein] + UDP-3-O-(3-hydroxytetradecanoyl)-D-glucosamine => Acyl carrier protein + H+ + UDP-2,3-bis(3-hydroxytetradecanoyl)glucosamine  (cytosol)
   Genes: WP_016920880.1

9. Lipid A disaccaride synthase, EC 2.4.1.182
   2,3-Bis(3-hydroxytetradecanoyl)-beta-D-glucosaminyl 1-phosphate + UDP-2,3-bis(3-hydroxytetradecanoyl)glucosamine => H+ + Lipid A Disaccharide + UDP  (cytosol)
   Genes: WP_016920877.1

10. Tetraacyldisaccharide 4'kinase, EC 2.7.1.130
   ATP + Lipid A Disaccharide => ADP + H+ + 2,3,2'3'-Tetrakis(beta-hydroxymyristoyl)-D-glucosaminyl-1,6-beta-D-glucosamine 1,4'-bisphosphate  (cytosol)
   Genes: WP_020372382.1

11. UDP-sugar hydrolase, EC 3.6.1.54
   H2O + UDP-2,3-bis(3-hydroxytetradecanoyl)glucosamine => 2 H+ + 2,3-Bis(3-hydroxytetradecanoyl)-beta-D-glucosaminyl 1-phosphate + UMP  (cytosol)
   Genes: WP_016921069.1

Genes: WP_016918989.1, WP_040579198.1, WP_016920877.1, WP_016918023.1, WP_020372382.1, WP_016920880.1, WP_016920878.1, WP_016918578.1, WP_016917933.1, WP_016921069.1